Malonyl-CoA biosynthesis in Bursaphelenchus xylophilus

Class: Lipid metabolism. Proteins placed by automatic annotation (unreviewed entries).

Sub-pathway: malonyl-CoA from acetyl-CoA
Step 1 of 1: biotin carboxylase (EC 6.3.4.14); acetyl-CoA carboxylase (EC 6.4.1.2). Genes: BXYJ_LOCUS7799 (A0A7I8WG10)
  N(6)-biotinyl-L-lysyl-[protein] + hydrogencarbonate + ATP = N(6)-carboxybiotinyl-L-lysyl-[protein] + ADP + phosphate + H(+) [RHEA:13501]
  hydrogencarbonate + acetyl-CoA + ATP = malonyl-CoA + ADP + phosphate + H(+) [RHEA:11308]
